Enzyme classification > EC_2 transferases > EC_2.5 transferase transferring alkyl or aryl group, other than methyl group
Vanilla planifolia, MapMan bin assignment (PLAZA 5.0)

Identifier: 50.2.5
Parent bin: Enzyme classification > EC_2 transferases

Genes assigned to this bin (13):
HPP92_016662, HPP92_026622, HPP92_017891, HPP92_024838, HPP92_021647, HPP92_022594, HPP92_009047, HPP92_000607, HPP92_026623, HPP92_024837, HPP92_021729, HPP92_013874, HPP92_012839
